# Solute transport > carrier-mediated transport > BART superfamily > AEC family > auxin transporter (PILS)

Organism: Glycine max
Source: MapMan bin assignment (MapMan store resource 533)

Genes assigned to this bin (22):
- LOC100808177 (protein PIN-LIKES 6)
- LOC100791609 (uncharacterized LOC100791609)
- LOC100797947 (protein PIN-LIKES 3)
- glyma.20g201700
- LOC100787850 (protein PIN-LIKES 7)
- LOC100817605 (protein PIN-LIKES 3)
- LOC100807965 (protein PIN-LIKES 3)
- LOC100786253 (membrane transport protein)
- LOC100804439 (protein PIN-LIKES 3)
- glyma.10g189100
- LOC100785791 (protein PIN-LIKES 7)
- LOC100785182 (protein PIN-LIKES 3)
- LOC100795484 (protein PIN-LIKES 2)
- LOC100810166 (protein PIN-LIKES 3)
- glyma.16g115000
- LOC100807081 (uncharacterized LOC100807081)
- glyma.20g040000
- LOC100816995 (protein PIN-LIKES 3)
- LOC100819622 (membrane-transport protein)
- glyma.06g297700
- LOC100809659 (protein PIN-LIKES 3)
- LOC100792072 (protein PIN-LIKES 7)

Identifier: 24.2.5.2.2
Parent bin: Solute transport > carrier-mediated transport > BART superfamily > AEC family
